Chloroalkane and chloroalkene degradation - Streptomyces tabacisoli
KEGG pathway stac00625
Organism: Streptomyces tabacisoli (Prokaryotes > Bacteria > Actinomycetota > Streptomyces)
Derived from the reference map by orthology, which does not show that the pathway is active here.
Only part of this genome's gene assignments is listed here.
Class: Metabolism > Xenobiotics biodegradation and metabolism

## Reactions
  Formaldehyde => Formate. Formaldehyde + NAD+ + H2O <=> Formate + NADH + H+ (R00604, EC 1.2.1.46). Catalysed by glutathione-independent formaldehyde dehydrogenase: fdhA (ABII15_09880).
  Chloroacetaldehyde => Chloroacetic acid. Chloroacetaldehyde + NAD+ + H2O <=> Chloroacetic acid + NADH + H+ (R05286, EC 1.2.1.3). Catalysed by aldehyde dehydrogenase (NAD+): ABII15_12005, ABII15_17465.
  trans-3-Chloro-2-propene-1-ol => trans-3-Chloroallyl aldehyde. trans-3-Chloro-2-propene-1-ol + NAD+ <=> trans-3-Chloroallyl aldehyde + NADH + H+ (R05233, EC 1.1.1.1). Catalysed by S-(hydroxymethyl)glutathione dehydrogenase / alcohol dehydrogenase: ABII15_11805; acetaldehyde dehydrogenase / alcohol dehydrogenase: adhE (ABII15_08415).
  trans-3-Chloroallyl aldehyde => trans-3-Chloroacrylic acid. trans-3-Chloroallyl aldehyde + H2O <=> trans-3-Chloroacrylic acid + 2 H+ (R05237, EC 1.2.1.3). Catalysed by aldehyde dehydrogenase (NAD+): ABII15_12005, ABII15_17465.
  cis-3-Chloro-2-propene-1-ol => cis-3-Chloroallyl aldehyde. cis-3-Chloro-2-propene-1-ol + NAD+ <=> cis-3-Chloroallyl aldehyde + NADH + H+ (R05234, EC 1.1.1.1). Catalysed by S-(hydroxymethyl)glutathione dehydrogenase / alcohol dehydrogenase: ABII15_11805; acetaldehyde dehydrogenase / alcohol dehydrogenase: adhE.
  cis-3-Chloroallyl aldehyde => cis-3-Chloroacrylic acid. cis-3-Chloroallyl aldehyde + H2O <=> cis-3-Chloroacrylic acid + 2 H+ (R05238, EC 1.2.1.3). Catalysed by aldehyde dehydrogenase (NAD+): ABII15_12005, ABII15_17465.
